# Basal cell carcinoma - Panthera tigris altaica (Amur tiger)
KEGG pathway ptg05217
Organism: Panthera tigris altaica (Amur tiger) (Eukaryotes > Animals > Mammals > Carnivora)
Derived from the reference map by orthology, which does not show that the pathway is active here.
Class: Human Diseases > Cancer: specific types

[Interactions and regulation (reference wiring, genes placed by orthology)]
* TP53 has lost its interaction with CDKN1A, GADD45A/GADD45B, BAX, BAK1, DDB2 and POLK.
* SMO activates SUFU.
* SUFU has lost its interaction with GLI1/GLI2.
* GLI1/GLI2 induces expression of BMP2/BMP4, HHIP, GLI1, PTCH1/PTCH2 and WNT2 group (WNT2, WNT2B, WNT3A, WNT3, WNT5B, WNT5A, WNT7A, WNT8B, WNT8A, WNT9A, WNT9B, WNT10A, WNT10B, WNT11, WNT16, WNT1).
* WNT2 group activates FZD2 group (FZD2, FZD3, FZD4, FZD6, FZD7, FZD1, FZD10, FZD9).
* FZD2 group activates DVL3/DVL1/DVL2.
* DVL3/DVL1/DVL2 inhibits GSK3B.
* GSK3B inhibits CTNNB1.
* CTNNB1 activates TCF7 group (TCF7, TCF7L1, TCF7L2, LEF1).
* KIF7 binds SUFU.

[Genes]
* WNT2 (102954954): Wnt family member 2 [K00182]
* WNT2B (102963336): Wnt family member 2B [K00182]
* WNT3A (102950040): Wnt family member 3A [K00312]
* WNT3 (102962551): Wnt family member 3 [K00312]
* WNT5B (102958778): Wnt family member 5B [K00444]
* WNT5A (102965201): Wnt family member 5A [K00444]
* WNT7A (102972888): Wnt family member 7A [K00572]
* WNT8B (102956179): Wnt family member 8B [K00714]
* WNT8A (102966525): Wnt family member 8A [K00714]
* WNT9A (102950323): Wnt family member 9A [K01064]
* WNT9B (102962257): Wnt family member 9B [K01064]
* WNT10A (102956294): Wnt family member 10A [K01357]
* WNT10B (102961987): Wnt family member 10B [K01357]
* WNT11 (102971675): Wnt family member 11 [K01384]
* WNT16 (102959880): Wnt family member 16 [K01558]
* APC (102948725): APC, WNT signaling pathway regulator [K02085]
* CTNNB1 (102959570): catenin beta 1 [K02105]
* AXIN1 (102951323): axin 1 [K02157]
* BAX (102949153): BCL2 associated X, apoptosis regulator [K02159]
* FZD2 (102962395): frizzled class receptor 2 [K02235]
* FZD3 (102961371): frizzled class receptor 3 [K02329]
* DVL3 (102954084): dishevelled segment polarity protein 3 [K02353]
* DVL1 (102957003): dishevelled segment polarity protein 1 [K02353]
* DVL2 (102967723): dishevelled segment polarity protein 2 [K02353]
* FZD4 (102952336): frizzled class receptor 4 [K02354]
* FZD6 (102953646): frizzled class receptor 6 [K02376]
* FZD7 (102948653): frizzled class receptor 7 [K02432]
* FZD1 (102968815): frizzled class receptor 1 [K02432]
* TCF7 (102957988): transcription factor 7 (T-cell specific, HMG-box) [K02620]
* FZD10 (102953438): frizzled class receptor 10 [K02842]
* FZD9 (102970273): frizzled class receptor 9 [K02842]
* GSK3B (102961382): glycogen synthase kinase 3 beta [K03083; EC 2.7.11.26]
* WNT1 (102962277): Wnt family member 1 [K03209]
* POLK (102962803): DNA polymerase kappa [K03511; EC 2.7.7.7]
* AXIN2 (102967280): axin 2 [K04385]
* GADD45A (102951885): growth arrest and DNA damage inducible alpha [K04402]
* GADD45B (102964763): growth arrest and DNA damage inducible beta [K04402]
* TP53 (102962571): tumor protein p53 [K04451]
* TCF7L1 (102958078): transcription factor 7 like 1 [K04490]
* TCF7L2 (102961321): transcription factor 7 like 2 [K04491]
* LEF1 (102970026): lymphoid enhancer binding factor 1 [K04492]
* BMP4 (102950088): bone morphogenetic protein 4 [K04662]
* PTCH1 (102972008): patched 1 [K06225]
* SMO (102967957): smoothened, frizzled class receptor [K06226]
* SUFU (102960717): suppressor of fused [K06229]
* HHIP (102958115): hedgehog interacting protein [K06231]
* CDKN1A (102964051): cyclin dependent kinase inhibitor 1A [K06625]
* DDB2 (102961097): damage specific DNA binding protein 2 [K10140]
* PTCH2 (102958893): patched 2 [K11101]
* BAK1 (102970767): BCL2 antagonist/killer 1 [K14021]
* GLI1 (102965253): GLI family zinc finger 1 [K16797]
* GLI2 (102950503): GLI family zinc finger 2 [K16798]
* KIF7 (102963170): kinesin family member 7 [K18806]
* BMP2 (102961685): bone morphogenetic protein 2 [K21283]
